A KEGG organism pathway
Organism: Streptomyces anulatus (Prokaryotes > Bacteria > Actinomycetota > Streptomyces)
Genes are placed on KEGG's reference pathway by orthology. The organism may not use every step.
Only part of this genome's gene assignments is listed here.

## Reactions
* Squalene <=> Diploptene (R07322, EC 5.4.99.17). Catalysed by squalene-hopene/tetraprenyl-beta-curcumene cyclase: shc (KZO11_32870).
* Squalene => Diplopterol. Squalene + H2O <=> Diplopterol (R07323, EC 4.2.1.129). Catalysed by squalene-hopene/tetraprenyl-beta-curcumene cyclase: shc.
* trans,trans-Farnesyl diphosphate => (1E,4S,5E,7R)-Germacra-1(10),5-dien-11-ol. trans,trans-Farnesyl diphosphate + H2O <=> (1E,4S,5E,7R)-Germacra-1(10),5-dien-11-ol + Diphosphate (R07647, EC 4.2.3.22). Catalysed by germacradienol/geosmin synthase: KZO11_00565.
* (1E,4S,5E,7R)-Germacra-1(10),5-dien-11-ol => Geosmin. (1E,4S,5E,7R)-Germacra-1(10),5-dien-11-ol + H2O <=> Geosmin + Acetone (R09487, EC 4.1.99.16). Catalysed by germacradienol/geosmin synthase: KZO11_00565.
* trans,trans-Farnesyl diphosphate => (-)-Germacrene D. trans,trans-Farnesyl diphosphate <=> (-)-Germacrene D + Diphosphate (R07648, EC 4.2.3.75). Catalysed by germacradienol/geosmin synthase: KZO11_00565.
* trans,trans-Farnesyl diphosphate => (+)-beta-Caryophyllene. trans,trans-Farnesyl diphosphate <=> (+)-beta-Caryophyllene + Diphosphate (R09889, EC 4.2.3.89). Catalysed by (+)-beta-caryophyllene/(+)-caryolan-1-ol synthase: KZO11_26645.
* (+)-beta-Caryophyllene => (+)-Caryolan-1-ol. (+)-beta-Caryophyllene + H2O <=> (+)-Caryolan-1-ol (R09835, EC 4.2.1.138). Catalysed by (+)-beta-caryophyllene/(+)-caryolan-1-ol synthase: KZO11_26645.

This pathway is Sesquiterpenoid and triterpenoid biosynthesis - Streptomyces anulatus.
KEGG pathway sanl00909
Class: Metabolism > Metabolism of terpenoids and polyketides
